Organism: Sequoiadendron giganteum
Source: MapMan bin assignment (PLAZA 5.0)

Genes assigned to this bin (1):
- SEGI_29992

MapMan bin: Nucleotide metabolism > purines > catabolism > urate oxidase (UOX)
Identifier: 6.1.5.5
Parent bin: Nucleotide metabolism > purines > catabolism
